# Glycine, serine and threonine metabolism - Gracilibacillus salinarum
KEGG pathway gsm00260
Organism: Gracilibacillus salinarum (Prokaryotes > Bacteria > Bacilli > Gracilibacillus)
Derived from the reference map by orthology, which does not show that the pathway is active here.
Class: Metabolism > Amino acid metabolism

[Threonine biosynthesis, aspartate => homoserine => threonine (module M00018, complete in this genome)]
1) L-Aspartate => 4-Phospho-L-aspartate. ATP + L-Aspartate <=> ADP + 4-Phospho-L-aspartate (R00480, EC 2.7.2.4). Catalysed by aspartate kinase: dapG (MUN87_01600), MUN87_03375.
2) 4-Phospho-L-aspartate => L-Aspartate 4-semialdehyde. L-Aspartate 4-semialdehyde + Orthophosphate + NADP+ <=> 4-Phospho-L-aspartate + NADPH + H+ (R02291, EC 1.2.1.11). Catalysed by aspartate-semialdehyde dehydrogenase: asd (MUN87_01595).
3) L-Aspartate 4-semialdehyde <=> L-Homoserine. L-Homoserine + NAD+ <=> L-Aspartate 4-semialdehyde + NADH + H+ (R01773, EC 1.1.1.3). Catalysed by homoserine dehydrogenase: MUN87_22225. Alternatively: L-Homoserine + NADP+ <=> L-Aspartate 4-semialdehyde + NADPH + H+ (R01775, EC 1.1.1.3). Catalysed by homoserine dehydrogenase: MUN87_22225.
4) L-Homoserine => O-Phospho-L-homoserine. ATP + L-Homoserine <=> ADP + O-Phospho-L-homoserine (R01771, EC 2.7.1.39). Catalysed by homoserine kinase: thrB (MUN87_22235).
5) O-Phospho-L-homoserine => L-Threonine. O-Phospho-L-homoserine + H2O <=> L-Threonine + Orthophosphate (R01466, EC 4.2.3.1). Catalysed by threonine synthase: MUN87_12735, thrC (MUN87_22230).

[Ectoine biosynthesis, aspartate => ectoine (module M00033, complete in this genome)]
1) L-Aspartate => 4-Phospho-L-aspartate. Reaction R00480 (dapG, MUN87_03375), as in step 1 of module M00018.
2) 4-Phospho-L-aspartate => L-Aspartate 4-semialdehyde. Reaction R02291 (asd), as in step 2 of module M00018.
3) L-Aspartate 4-semialdehyde => L-2,4-Diaminobutanoate. L-Glutamate + L-Aspartate 4-semialdehyde <=> 2-Oxoglutarate + L-2,4-Diaminobutanoate (R06977, EC 2.6.1.76). Catalysed by diaminobutyrate-2-oxoglutarate transaminase: ectB (MUN87_16085).
4) L-2,4-Diaminobutanoate => N(gamma)-Acetyldiaminobutyrate. L-2,4-Diaminobutanoate + Acetyl-CoA <=> N(gamma)-Acetyldiaminobutyrate + CoA (R06978, EC 2.3.1.178). Catalysed by L-2,4-diaminobutyric acid acetyltransferase: ectA (MUN87_16090).
5) N(gamma)-Acetyldiaminobutyrate => Ectoine. N(gamma)-Acetyldiaminobutyrate <=> H2O + Ectoine (R06979, EC 4.2.1.108). Catalysed by L-ectoine synthase: MUN87_13530, MUN87_16080.

[Serine biosynthesis, glycerate-3P => serine (module M00020, complete in this genome)]
1) 3-Phospho-D-glycerate <=> 3-Phosphonooxypyruvate. 3-Phospho-D-glycerate + NAD+ <=> 3-Phosphonooxypyruvate + NADH + H+ (R01513, EC 1.1.1.95). Catalysed by D-3-phosphoglycerate dehydrogenase / 2-oxoglutarate reductase: serA (MUN87_13575).
2) 3-Phosphonooxypyruvate <=> O-Phospho-L-serine. O-Phospho-L-serine + 2-Oxoglutarate <=> 3-Phosphonooxypyruvate + L-Glutamate (R04173, EC 2.6.1.52). Catalysed by phosphoserine aminotransferase: serC (MUN87_11190).
3) O-Phospho-L-serine => L-Serine. O-Phospho-L-serine + H2O <=> L-Serine + Orthophosphate (R00582, EC 3.1.3.3). Catalysed by phosphoserine phosphatase: MUN87_13570.

[Glycine cleavage system (module M00621, partly present)]
1) Glycine + Lipoylprotein <=> [Protein]-S8-aminomethyldihydrolipoyllysine + CO2 (R03425, EC 1.4.4.2). Catalysed by glycine cleavage system P protein (glycine dehydrogenase) subunit 1: gcvPA (MUN87_15165); glycine cleavage system P protein (glycine dehydrogenase) subunit 2: gcvPB (MUN87_15160).
2) [Protein]-S8-aminomethyldihydrolipoyllysine + Tetrahydrofolate => Dihydrolipoylprotein + 5,10-Methylenetetrahydrofolate + Ammonia. Reaction R04125. No gene is listed for this step.
3) Dihydrolipoylprotein => Lipoylprotein. Dihydrolipoylprotein + NAD+ <=> Lipoylprotein + NADH + H+ (R03815, EC 1.8.1.4). Catalysed by dihydrolipoyl dehydrogenase: lpdA (MUN87_00615), lpdA (MUN87_03350).
4) From the substrate of step 2: Glycine + Tetrahydrofolate => Ammonia + 5,10-Methylenetetrahydrofolate. Glycine + Tetrahydrofolate + NAD+ <=> 5,10-Methylenetetrahydrofolate + Ammonia + CO2 + NADH + H+ (R01221, EC 1.4.1.27). Catalysed by glycine cleavage system P protein (glycine dehydrogenase) subunit 1: gcvPA; glycine cleavage system P protein (glycine dehydrogenase) subunit 2: gcvPB; dihydrolipoyl dehydrogenase: lpdA; glycine cleavage system H protein: gcvH (MUN87_15170), gcvH (MUN87_22070).

[Further reactions]
- Glycine <=> L-Serine. 5,10-Methylenetetrahydrofolate + Glycine + H2O <=> Tetrahydrofolate + L-Serine (R00945, EC 2.1.2.1). Catalysed by glycine hydroxymethyltransferase: MUN87_09455.
- L-Serine => Pyruvate. L-Serine <=> Pyruvate + Ammonia (R00220, EC 4.3.1.19). Catalysed by threonine dehydratase: ilvA (MUN87_02255).
- L-Cystathionine <=> L-Cysteine. L-Cystathionine + H2O <=> L-Cysteine + Ammonia + 2-Oxobutanoate (R01001, EC 4.4.1.1). Catalysed by cystathionine gamma-lyase / homocysteine desulfhydrase: MUN87_07235.
- L-Threonine => 2-Oxobutanoate. L-Threonine <=> 2-Oxobutanoate + Ammonia (R00996, EC 4.3.1.19). Catalysed by threonine dehydratase: ilvA.
- L-Serine => L-Tryptophan. L-Serine + Indoleglycerol phosphate <=> L-Tryptophan + D-Glyceraldehyde 3-phosphate + H2O (R02722, EC 4.2.1.20). Catalysed by tryptophan synthase alpha chain: trpA (MUN87_10115); tryptophan synthase beta chain: trpB (MUN87_05850), trpB (MUN87_10120).
- D-Glycerate <=> Hydroxypyruvate. D-Glycerate + NAD+ <=> Hydroxypyruvate + NADH + H+ (R01388, EC 1.1.1.81). Catalysed by glyoxylate/hydroxypyruvate/2-ketogluconate reductase: MUN87_19830, MUN87_00220.
- D-Glycerate <=> Hydroxypyruvate. D-Glycerate + NADP+ <=> Hydroxypyruvate + NADPH + H+ (R01392, EC 1.1.1.79, 1.1.1.81). Catalysed by glyoxylate/hydroxypyruvate/2-ketogluconate reductase: MUN87_19830, MUN87_00220.
- D-Glycerate => 2-Phospho-D-glycerate. D-Glycerate + ATP <=> 2-Phospho-D-glycerate + ADP (R08572, EC 2.7.1.165). Catalysed by glycerate 2-kinase: MUN87_20870.
- 2-Phospho-D-glycerate <=> 3-Phospho-D-glycerate (R01518, EC 5.4.2.11, 5.4.2.12). Catalysed by 2,3-bisphosphoglycerate-dependent phosphoglycerate mutase: MUN87_06760, MUN87_20090, MUN87_02630; 2,3-bisphosphoglycerate-independent phosphoglycerate mutase: gpmI (MUN87_21775).

[Modules complete in this genome]
- Serine biosynthesis, glycerate-3P => serine (M00020)
- Ectoine biosynthesis, aspartate => ectoine (M00033)
- Threonine biosynthesis, aspartate => homoserine => threonine (M00018)
